Organism: Calamus simplicifolius
Source: MapMan bin assignment (PLAZA 5.0)

Genes assigned to this bin (3):
- CALSI_Maker00018961
- CALSI_Maker00025613
- CALSI_Maker00036549

MapMan bin: Vesicle trafficking > exocytic trafficking > Exocyst complex > component SEC3
Identifier: 22.5.1.2
Parent bin: Vesicle trafficking > exocytic trafficking > Exocyst complex
